Organism: Mus musculus (translated from human by orthology)
Evidence: text mining, prediction, high-throughput screens or automatic expansion of pathway diagrams; not curated as such by hand

Text-mined or predicted regulation:
- Irf9 induces transcription of [this gene product] [ExTRI; PMID 15145216, 20403236, 22252317, 22626811, 8864350, 9186002]
- Spi1 (Transcription factor PU.1) induces transcription of [this gene product] [ExTRI; PMID 11244574, 17108032, 20585034]
- Stat5a (Signal transducer and activator of transcription 5A) induces transcription of [this gene product] [ExTRI; PMID 7796811, 8683106, 9831114]
- Dlx4 (Homeobox protein DLX-4) induces transcription of [this gene product] [ExTRI; PMID 17114181, 8660964]
- Irf4 (Interferon regulatory factor 4) represses transcription of [this gene product] [ExTRI, GEREDB; PMID 11533227, 14581002]
- Prdm1 (PR domain zinc finger protein 1) induces transcription of [this gene product] [ExTRI; PMID 1851123, 19828629]
- Ssrp1 (FACT complex subunit SSRP1) induces transcription of [this gene product] [ExTRI; PMID 14978477, 1542667]
- Tp53 (Cellular tumor antigen p53) induces transcription of [this gene product] [ExTRI; PMID 19416861, 22509910]
- Atf2 (Cyclic AMP-dependent transcription factor ATF-2) induces transcription of [this gene product] [ExTRI; PMID 16641293]
- Bcl6 (B-cell lymphoma 6 protein homolog) induces transcription of [this gene product] [ExTRI; PMID 24489092]
- Cebpb (CCAAT/enhancer-binding protein beta) induces transcription of [this gene product] [ExTRI; PMID 15878863]
- Ets2 (Protein C-ets-2) induces transcription of [this gene product] [ExTRI; PMID 15971268]
- Junb (Transcription factor JunB) induces transcription of [this gene product] [ExTRI; PMID 21841823]
- Mta2 (Metastasis-associated protein MTA2) induces transcription of [this gene product] [ExTRI; PMID 18353770]
- Nfatc2 (Nuclear factor of activated T-cells, cytoplasmic 2) induces transcription of [this gene product] [ExTRI; PMID 10894164]
- Preb (Guanine nucleotide-exchange factor SEC12) induces transcription of [this gene product] [ExTRI; PMID 2495183]
- Rel induces transcription of [this gene product] [ExTRI; PMID 1542667]
- Smad7 (SMAD family member 7) induces transcription of [this gene product] [ExTRI; PMID 16308570]
- Sp1 induces transcription of [this gene product] [ExTRI; PMID 16387799]
- Spib (Transcription factor Spi-B) induces transcription of [this gene product] [ExTRI; PMID 23065153]
- Stat4 induces transcription of [this gene product] [ExTRI; PMID 10037767]
- Tcf12 (Transcription factor 12) induces transcription of [this gene product] [ExTRI; PMID 21498520]
- Thap12 (52 kDa repressor of the inhibitor of the protein kinase) induces transcription of [this gene product] [ExTRI; PMID 20061403]
- Tp73 (Tumor protein p73) induces transcription of [this gene product] [ExTRI; PMID 21399658]
- Usf2 (Upstream stimulatory factor 2) induces transcription of [this gene product] [ExTRI; PMID 17446190]
- Znf143 (Zinc finger protein 143) induces transcription of [this gene product] [ExTRI; PMID 7797467]
- Transcription factors without a cited paper, each regulates transcription of [this gene product]: Ctcf, Foxa1, Sox2, Tfap2c [PAZAR, DoRothEA confidence D]; Ebf1 [ENCODE-proximal]; Hes1, Pcgf2 [ReMap, DoRothEA confidence D]

Target: Ifna13
Identifier: Q80SU4
Protein name: Interferon alpha-13